Valine, leucine and isoleucine biosynthesis - Sulfuritalea hydrogenivorans
KEGG pathway shd00290
Organism: Sulfuritalea hydrogenivorans (Prokaryotes > Bacteria > Betaproteobacteria > Sulfuritalea)
Projected from a reference pathway through KEGG orthologs, so not all of it need apply to this organism.
Class: Metabolism > Amino acid metabolism

Valine/isoleucine biosynthesis, pyruvate => valine / 2-oxobutanoate => isoleucine (module M00019, complete in this genome)
Step 1: Pyruvate => (S)-2-Acetolactate. (S)-2-Acetolactate + CO2 <=> 2 Pyruvate (R00226, EC 2.2.1.6). Catalysed by acetolactate synthase I/II/III large subunit: SUTH_02704, SUTH_02778, SUTH_02682, SUTH_02084; acetolactate synthase I/III small subunit: ilvH (SUTH_02703).
Step 2: (S)-2-Acetolactate <=> 3-Hydroxy-3-methyl-2-oxobutanoic acid (R05071, EC 1.1.1.86). Catalysed by ketol-acid reductoisomerase: ilvC (SUTH_02702).
Step 3: 3-Hydroxy-3-methyl-2-oxobutanoic acid <=> (R)-2,3-Dihydroxy-3-methylbutanoate. (R)-2,3-Dihydroxy-3-methylbutanoate + NADP+ <=> 3-Hydroxy-3-methyl-2-oxobutanoic acid + NADPH + H+ (R04440, EC 1.1.1.86). Catalysed by ketol-acid reductoisomerase: ilvC.
  Alternative to steps 2-3: (S)-2-Acetolactate => (R)-2,3-Dihydroxy-3-methylbutanoate. (R)-2,3-Dihydroxy-3-methylbutanoate + NADP+ <=> (S)-2-Acetolactate + NADPH + H+ (R04439, EC 1.1.1.86). Catalysed by ketol-acid reductoisomerase: ilvC.
Step 4: (R)-2,3-Dihydroxy-3-methylbutanoate => 3-Methyl-2-oxobutanoic acid. (R)-2,3-Dihydroxy-3-methylbutanoate <=> 3-Methyl-2-oxobutanoic acid + H2O (R04441, EC 4.2.1.9). Catalysed by dihydroxy-acid dehydratase: ilvD-1 (SUTH_00291).
Step 5: 3-Methyl-2-oxobutanoic acid => L-Valine. L-Valine + 2-Oxoglutarate <=> 3-Methyl-2-oxobutanoic acid + L-Glutamate (R01214, EC 2.6.1.42). Catalysed by branched-chain amino acid aminotransferase: ilvE2 (SUTH_00814).
Step 6: New starting compound: 2-Oxobutanoate => (S)-2-Aceto-2-hydroxybutanoate. Pyruvate + 2-Oxobutanoate <=> (S)-2-Aceto-2-hydroxybutanoate + CO2 (R08648, EC 2.2.1.6). Catalysed by acetolactate synthase I/II/III large subunit: SUTH_02704, SUTH_02778, SUTH_02682, SUTH_02084; acetolactate synthase I/III small subunit: ilvH.
Step 7: (S)-2-Aceto-2-hydroxybutanoate <=> (R)-3-Hydroxy-3-methyl-2-oxopentanoate (R05069, EC 1.1.1.86). Catalysed by ketol-acid reductoisomerase: ilvC.
Step 8: (R)-3-Hydroxy-3-methyl-2-oxopentanoate <=> (R)-2,3-Dihydroxy-3-methylpentanoate. (R)-2,3-Dihydroxy-3-methylpentanoate + NADP+ <=> (R)-3-Hydroxy-3-methyl-2-oxopentanoate + NADPH + H+ (R05068, EC 1.1.1.86). Catalysed by ketol-acid reductoisomerase: ilvC.
Step 9: (R)-2,3-Dihydroxy-3-methylpentanoate => (S)-3-Methyl-2-oxopentanoic acid. (R)-2,3-Dihydroxy-3-methylpentanoate <=> (S)-3-Methyl-2-oxopentanoic acid + H2O (R05070, EC 4.2.1.9). Catalysed by dihydroxy-acid dehydratase: ilvD-1.
Step 10: (S)-3-Methyl-2-oxopentanoic acid => L-Isoleucine. L-Isoleucine + 2-Oxoglutarate <=> (S)-3-Methyl-2-oxopentanoic acid + L-Glutamate (R02199, EC 2.6.1.42). Catalysed by branched-chain amino acid aminotransferase: ilvE2.

Leucine biosynthesis, 2-oxoisovalerate => 2-oxoisocaproate (module M00432, complete in this genome)
Step 1: 3-Methyl-2-oxobutanoic acid + Acetyl-CoA => alpha-Isopropylmalate. alpha-Isopropylmalate + CoA <=> Acetyl-CoA + 3-Methyl-2-oxobutanoic acid + H2O (R01213, EC 2.3.3.13). Catalysed by 2-isopropylmalate synthase: SUTH_02700.
Step 2: alpha-Isopropylmalate <=> (2R,3S)-3-Isopropylmalate. alpha-Isopropylmalate <=> 2-Isopropylmaleate + H2O (R03968, EC 4.2.1.33). Catalysed by 3-isopropylmalate/(R)-2-methylmalate dehydratase large subunit: SUTH_01295; 3-isopropylmalate/(R)-2-methylmalate dehydratase small subunit: leuD (SUTH_01297). Then: (2R,3S)-3-Isopropylmalate <=> 2-Isopropylmaleate + H2O (R04001, EC 4.2.1.33). Catalysed by 3-isopropylmalate/(R)-2-methylmalate dehydratase large subunit: SUTH_01295; 3-isopropylmalate/(R)-2-methylmalate dehydratase small subunit: leuD.
Step 3: (2R,3S)-3-Isopropylmalate => 4-Methyl-2-oxopentanoate. (2R,3S)-3-Isopropylmalate + NAD+ <=> (2S)-2-Isopropyl-3-oxosuccinate + NADH + H+ (R04426, EC 1.1.1.85). Catalysed by 3-isopropylmalate dehydrogenase: leuB (SUTH_01298). Then: 4-Methyl-2-oxopentanoate + CO2 <=> (2S)-2-Isopropyl-3-oxosuccinate (R01652). Non-enzymatic.

Isoleucine biosynthesis, pyruvate => 2-oxobutanoate (module M00535, partly present)
Step 1: Pyruvate => (R)-2-Methylmalate. Reaction R07399. No gene is listed for this step.
Step 2: (R)-2-Methylmalate => 2-Methylmaleate. (R)-2-Methylmalate <=> 2-Methylmaleate + H2O (R03896, EC 4.2.1.35). Catalysed by 3-isopropylmalate/(R)-2-methylmalate dehydratase large subunit: SUTH_01295; 3-isopropylmalate/(R)-2-methylmalate dehydratase small subunit: leuD.
Step 3: 2-Methylmaleate => D-erythro-3-Methylmalate. 2-Methylmaleate + H2O <=> D-erythro-3-Methylmalate (R03898, EC 4.2.1.35). Catalysed by 3-isopropylmalate/(R)-2-methylmalate dehydratase large subunit: SUTH_01295; 3-isopropylmalate/(R)-2-methylmalate dehydratase small subunit: leuD.
Step 4: D-erythro-3-Methylmalate => 2-Oxobutanoate. 2-Oxobutanoate + CO2 + NADH + H+ <=> D-erythro-3-Methylmalate + NAD+ (R00994, EC 1.1.1.85). Catalysed by 3-isopropylmalate dehydrogenase: leuB.

Further reactions
  L-Threonine => 2-Oxobutanoate. L-Threonine <=> 2-Oxobutanoate + Ammonia (R00996, EC 4.3.1.19). Catalysed by threonine dehydratase: SUTH_03598.
  3-Methyl-2-oxobutanoic acid <=> L-Valine. L-Valine + Pyruvate <=> 3-Methyl-2-oxobutanoic acid + L-Alanine (R01215, EC 2.6.1.66). Catalysed by alanine-synthesizing transaminase: SUTH_01511.
  L-Leucine <=> 4-Methyl-2-oxopentanoate. L-Leucine + 2-Oxoglutarate <=> 4-Methyl-2-oxopentanoate + L-Glutamate (R01090, EC 2.6.1.42). Catalysed by branched-chain amino acid aminotransferase: ilvE2.

Modules complete in this genome
  Valine/isoleucine biosynthesis, pyruvate => valine / 2-oxobutanoate => isoleucine (M00019)
  Isoleucine biosynthesis, threonine => 2-oxobutanoate => isoleucine (M00570)
  Leucine biosynthesis, 2-oxoisovalerate => 2-oxoisocaproate (M00432)
